# Coenzyme metabolism > molybdenum cofactor biosynthesis > precursor Z biosynthesis

Organism: Cenchrus purpureus
Source: MapMan bin assignment (PLAZA 5.0)

Coenzyme metabolism > molybdenum cofactor biosynthesis > precursor Z biosynthesis > cyclic pyranopterin monophosphate synthase (CNX2) (2):
GWHGAORA033865, GWHGAORA041098

Coenzyme metabolism > molybdenum cofactor biosynthesis > precursor Z biosynthesis > accessory protein (CNX3) (2):
GWHGAORA061906, GWHGAORA023993

Identifier: 7.1.1
Parent bin: Coenzyme metabolism > molybdenum cofactor biosynthesis
Child terms with annotated genes: Coenzyme metabolism > molybdenum cofactor biosynthesis > precursor Z biosynthesis > cyclic pyranopterin monophosphate synthase (CNX2) (2); Coenzyme metabolism > molybdenum cofactor biosynthesis > precursor Z biosynthesis > accessory protein (CNX3) (2)
